MapMan bin: Protein biosynthesis > translation initiation > Pre-Initiation Complex (PIC) module > eIF2 Met-tRNA binding factor activity > eIF2-GDP recycling complex (eIF2B) > component eIF2B-epsilon
Species: Zostera marina
Database: MapMan bin assignment (PLAZA 5.0)
Identifier: 17.4.1.2.3.5
Parent bin: Protein biosynthesis > translation initiation > Pre-Initiation Complex (PIC) module > eIF2 Met-tRNA binding factor activity > eIF2-GDP recycling complex (eIF2B)

Genes assigned to this bin (1):
- Zosma01g05260
